Strigolactone biosynthesis

Organism: Cicer arietinum
Source: Plant Reactome R-CAR-5367729; GO: strigolactone biosynthetic process (GO:1901601)

Inferred computationally, by protein orthology, from the curated rice pathway; names of forms and residue numbers follow that pathway's proteins.

Part of: Hormone signaling, transport, and metabolism; Strigolactone signaling

Steps (the source gives no order):

(1) 9-cis-10'-apo-beta-carotenal [plastid stroma]->(2E,4E,6E)-7-hydroxy-4-methylhepta-2,4,6-trienal [plastid stroma]
9-cis-10'-apo-beta-carotenal + 2 O2 -> (2E,4E,6E)-7-hydroxy-4-methylhepta-2,4,6-trienal + carlactone
Compartment: plastid stroma
Enzyme or catalyst: Ca_01909, oxidoreductase activity, acting on single donors with incorporation of molecular oxygen, incorporation of two atoms of oxygen (EC 1.13.11)

(2) carlactone [cytosol]->strigolactone [cytosol]
carlactone -> strigolactone
Compartment: cytosol
Enzyme or catalyst: Ca_09155, oxidoreductase activity, acting on paired donors, with incorporation or reduction of molecular oxygen, NAD(P)H as one donor, and incorporation of one atom of oxygen (EC 1.14.13)

Members (2): Ca_01909, Ca_09155